Organism: Rubellimicrobium mesophilum DSM 19309. Proteins placed by automatic annotation (unreviewed entries).

Member: 3-deoxy-8-phosphooctulonate synthase (EC 2.5.1.55). Genes: kdsA (Rumeso_04891, A0A017HCM6)
  D-arabinose 5-phosphate + phosphoenolpyruvate + H2O = 3-deoxy-alpha-D-manno-2-octulosonate-8-phosphate + phosphate [RHEA:14053]

Pathway: lipopolysaccharide biosynthesis (bacterial outer membrane biogenesis) in Rubellimicrobium mesophilum DSM 19309.
